# RNA homeostasis > mRNA silencing > miRNA pathway > miRNA biogenesis > regulatory protein *(DRB2)

Organism: Solanum tuberosum
Source: MapMan bin assignment (Mercator4 v7, UniTato)

Genes assigned to this bin (2):
- Soltu.DM.05G026800
- Soltu.DM.11G023010

Identifier: 16.5.1.1.2
Parent bin: RNA homeostasis > mRNA silencing > miRNA pathway > miRNA biogenesis
